Organism: Nocardioides ginsengisegetis. Proteins placed by automatic annotation (unreviewed entries).

Member: 5-amino-6-(D-ribitylamino)uracil--L-tyrosine 4-hydroxyphenyl transferase (EC 2.5.1.147); 7,8-didemethyl-8-hydroxy-5-deazariboflavin synthase (EC 4.3.1.32). Genes: FB382_000471 (A0A7W3IWY2)
  5-amino-6-(D-ribitylamino)uracil + L-tyrosine + S-adenosyl-L-methionine = 5-amino-5-(4-hydroxybenzyl)-6-(D-ribitylimino)-5,6-dihydrouracil + 2-iminoacetate + 5'-deoxyadenosine + L-methionine + H(+) [RHEA:55200]
  5-amino-5-(4-hydroxybenzyl)-6-(D-ribitylimino)-5,6-dihydrouracil + S-adenosyl-L-methionine = 7,8-didemethyl-8-hydroxy-5-deazariboflavin + 5'-deoxyadenosine + L-methionine + NH4(+) + H(+) [RHEA:55204]

Pathway: coenzyme F0 biosynthesis (cofactor biosynthesis) in Nocardioides ginsengisegetis.
